Mureine biosynthesis in Nitratifractor salsuginis DSM 16511

Genome GCF_000186245.1 (Campylobacterota); 11 of 11 orthologous groups present.

- MurA, UDP-N-acetylglucosamine enolpyruvyl transferase (COG0766; EC 2.5.1.7): NITSA_RS05535 (WP_013554036.1, 424 aa)
  phosphoenolpyruvate + UDP-N-acetyl-alpha-D-glucosamine = UDP-N-acetyl-3-O-(1-carboxyvinyl)-alpha-D-glucosamine + phosphate
- MurB, UDP-N-acetylmuramate dehydrogenase (COG0812; 1.3.1.98): NITSA_RS01020 (WP_013553164.1, 265 aa)
  UDP-N-acetyl-alpha-D-muramate + NADP(+) = UDP-N-acetyl-3-O-(1-carboxyvinyl)-alpha-D-glucosamine + NADPH + H(+)
- MurC, UDP-N-acetylmuramate-alanine ligase (COG0773; EC 6.3.2.8): NITSA_RS10110 (WP_013554934.1, 440 aa)
  UDP-N-acetyl-alpha-D-muramate + L-alanine + ATP = UDP-N-acetyl-alpha-D-muramoyl-L-alanine + ADP + phosphate + H(+)
- MurD, UDP-N-acetylmuramoylalanine-D-glutamate ligase (COG0771; EC 6.3.2.9): NITSA_RS02485 (WP_013553452.1, 427 aa)
  UDP-N-acetyl-alpha-D-muramoyl-L-alanine + D-glutamate + ATP = UDP-N-acetyl-alpha-D-muramoyl-L-alanyl-D-glutamate + ADP + phosphate + H(+)
- MurE, UDP-N-acetylmuramyl tripeptide synthase (COG0769; EC 6.3.2.13): NITSA_RS00675 (WP_013553096.1, 434 aa)
  UDP-N-acetyl-alpha-D-muramoyl-L-alanyl-D-glutamate + meso-2,6-diaminopimelate + ATP = UDP-N-acetyl-alpha-D-muramoyl-L-alanyl-gamma-D-glutamyl-meso-2,6-diaminopimelate + ADP + phosphate + H(+)
- MurF, UDP-N-acetylmuramyl pentapeptide synthase (COG0770; EC 6.3.2.10): NITSA_RS06795 (WP_042203846.1, 326 aa), NITSA_RS07370 (WP_013554392.1, 472 aa)
  UDP-N-acetyl-alpha-D-muramoyl-L-alanyl-gamma-D-glutamyl-L-lysine + D-alanyl-D-alanine + ATP = UDP-N-acetyl-alpha-D-muramoyl-L-alanyl-gamma-D-glutamyl-L-lysyl-D-alanyl-D-alanine + ADP + phosphate + H(+)
- Rfe, UDP-N-acetylmuramyl pentapeptide phosphotransferase/UDP-N-acetylglucosamine-1-phosphate transferase (COG0472; EC 2.7.8.13): NITSA_RS02490 (WP_013553453.1, 353 aa), NITSA_RS08790 (WP_013554666.1, 338 aa)
  UDP-N-acetyl-alpha-D-muramoyl-L-alanyl-gamma-D-glutamyl-L-lysyl-D-alanyl-D-alanine + di-trans,octa-cis-undecaprenyl phosphate = Mur2Ac(oyl-L-Ala-gamma-D-Glu-L-Lys-D-Ala-D-Ala)-di-trans,octa-cis-undecaprenyl diphosphate + UMP
- MurG, UDP-N-acetylglucosamine:LPS N-acetylglucosamine transferase (COG0707; EC 2.4.1.227): NITSA_RS07980 (WP_013554515.1, 345 aa)
  Mur2Ac(oyl-L-Ala-gamma-D-Glu-L-Lys-D-Ala-D-Ala)-di-trans,octa-cis-undecaprenyl diphosphate + UDP-N-acetyl-alpha-D-glucosamine = beta-D-GlcNAc-(1->4)-Mur2Ac(oyl-L-Ala-gamma-D-Glu-L-Lys-D-Ala-D-Ala)-di-trans,octa-cis-undecaprenyl diphosphate + UDP + H(+)
- MurI, Glutamate racemase (COG0796; EC 5.1.1.3): NITSA_RS08315 (WP_013554580.1, 278 aa)
  L-glutamate = D-glutamate
- DdlA, D-alanine-D-alanine ligase (COG1181; EC 6.3.2.4): NITSA_RS09755 (WP_013554868.1, 349 aa)
  2 D-alanine + ATP = D-alanyl-D-alanine + ADP + phosphate + H(+)
- Alr, Alanine racemase (COG0787; EC 5.1.1.1): NITSA_RS01105 (WP_013553182.1, 335 aa)
  L-alanine = D-alanine
